Organism: Prunus persica
Source: PlantRegMap (part 3 of 3)
Method: promoter scan with the factor's binding motif, no further support

Genes with the motif in their promoter, continued:
Prupe.6G009600, Prupe.6G009800, Prupe.6G010100, Prupe.6G010300, Prupe.6G010400, Prupe.6G010700, Prupe.6G011000, Prupe.6G011500, Prupe.6G011800, Prupe.6G011900, Prupe.6G012100, Prupe.6G012800, Prupe.6G012900, Prupe.6G014300, Prupe.6G014700, Prupe.6G014900, Prupe.6G015500, Prupe.6G015900, Prupe.6G016400, Prupe.6G018300, Prupe.6G018600, Prupe.6G019600, Prupe.6G019700, Prupe.6G020500, Prupe.6G020700,
Prupe.6G020800, Prupe.6G020900, Prupe.6G021200, Prupe.6G021300, Prupe.6G022100, Prupe.6G022200, Prupe.6G022600, Prupe.6G023200, Prupe.6G023500, Prupe.6G023600, Prupe.6G024900, Prupe.6G025800, Prupe.6G026500, Prupe.6G026700, Prupe.6G026800, Prupe.6G026900, Prupe.6G027300, Prupe.6G027800, Prupe.6G027900, Prupe.6G028500, Prupe.6G028800, Prupe.6G028900, Prupe.6G029600, Prupe.6G030200, Prupe.6G031100,
Prupe.6G031400, Prupe.6G031500, Prupe.6G031600, Prupe.6G031900, Prupe.6G032500, Prupe.6G033400, Prupe.6G033700, Prupe.6G033800, Prupe.6G034800, Prupe.6G035100, Prupe.6G035300, Prupe.6G036800, Prupe.6G036900, Prupe.6G037200, Prupe.6G037300, Prupe.6G037400, Prupe.6G038200, Prupe.6G038900, Prupe.6G039400, Prupe.6G040200, Prupe.6G040900, Prupe.6G041000, Prupe.6G041400, Prupe.6G041500, Prupe.6G042400,
Prupe.6G042700, Prupe.6G043200, Prupe.6G043900, Prupe.6G045100, Prupe.6G045200, Prupe.6G045700, Prupe.6G046900, Prupe.6G047000, Prupe.6G047100, Prupe.6G047300, Prupe.6G047900, Prupe.6G048000, Prupe.6G048800, Prupe.6G049000, Prupe.6G049500, Prupe.6G049700, Prupe.6G049800, Prupe.6G050400, Prupe.6G050700, Prupe.6G050800, Prupe.6G051600, Prupe.6G053100, Prupe.6G053500, Prupe.6G054200, Prupe.6G054700,
Prupe.6G054800, Prupe.6G054900, Prupe.6G055800, Prupe.6G056200, Prupe.6G056400, Prupe.6G056600, Prupe.6G056800, Prupe.6G057900, Prupe.6G059000, Prupe.6G059800, Prupe.6G060300, Prupe.6G060400, Prupe.6G061400, Prupe.6G061500, Prupe.6G062000, Prupe.6G063200, Prupe.6G063300, Prupe.6G064000, Prupe.6G065100, Prupe.6G065400, Prupe.6G065600, Prupe.6G066500, Prupe.6G066700, Prupe.6G066800, Prupe.6G067100,
Prupe.6G067900, Prupe.6G068100, Prupe.6G068300, Prupe.6G068800, Prupe.6G069500, Prupe.6G069600, Prupe.6G070000, Prupe.6G070700, Prupe.6G071900, Prupe.6G072100, Prupe.6G072400, Prupe.6G072700, Prupe.6G073100, Prupe.6G073400, Prupe.6G073500, Prupe.6G073600, Prupe.6G073800, Prupe.6G074600, Prupe.6G075100, Prupe.6G075200, Prupe.6G075600, Prupe.6G077000, Prupe.6G077300, Prupe.6G078300, Prupe.6G080600,
Prupe.6G082400, Prupe.6G083100, Prupe.6G083600, Prupe.6G084200, Prupe.6G084300, Prupe.6G084800, Prupe.6G085100, Prupe.6G087100, Prupe.6G087400, Prupe.6G088000, Prupe.6G089000, Prupe.6G089200, Prupe.6G089600, Prupe.6G089700, Prupe.6G089800, Prupe.6G092200, Prupe.6G092400, Prupe.6G092700, Prupe.6G092900, Prupe.6G093600, Prupe.6G094800, Prupe.6G095200, Prupe.6G095900, Prupe.6G096400, Prupe.6G096800,
Prupe.6G096900, Prupe.6G097000, Prupe.6G097100, Prupe.6G097300, Prupe.6G097400, Prupe.6G098200, Prupe.6G100400, Prupe.6G101200, Prupe.6G101600, Prupe.6G101900, Prupe.6G102000, Prupe.6G102100, Prupe.6G102600, Prupe.6G102700, Prupe.6G103000, Prupe.6G103100, Prupe.6G103200, Prupe.6G103300, Prupe.6G104200, Prupe.6G104700, Prupe.6G104800, Prupe.6G106800, Prupe.6G106900, Prupe.6G107700, Prupe.6G107900,
Prupe.6G108100, Prupe.6G109100, Prupe.6G109600, Prupe.6G109700, Prupe.6G110500, Prupe.6G111600, Prupe.6G111900, Prupe.6G112300, Prupe.6G112700, Prupe.6G113600, Prupe.6G115000, Prupe.6G115100, Prupe.6G115500, Prupe.6G115900, Prupe.6G116100, Prupe.6G116200, Prupe.6G116400, Prupe.6G117300, Prupe.6G117900, Prupe.6G118400, Prupe.6G118800, Prupe.6G119800, Prupe.6G120200, Prupe.6G120300, Prupe.6G120600,
Prupe.6G120700, Prupe.6G121700, Prupe.6G122700, Prupe.6G123200, Prupe.6G123300, Prupe.6G126600, Prupe.6G127500, Prupe.6G127600, Prupe.6G127700, Prupe.6G128500, Prupe.6G128600, Prupe.6G128900, Prupe.6G130000, Prupe.6G130200, Prupe.6G130800, Prupe.6G131400, Prupe.6G131500, Prupe.6G132200, Prupe.6G132500, Prupe.6G133500, Prupe.6G133600, Prupe.6G134000, Prupe.6G134100, Prupe.6G134200, Prupe.6G134500,
Prupe.6G135700, Prupe.6G135800, Prupe.6G136000, Prupe.6G136200, Prupe.6G136600, Prupe.6G137400, Prupe.6G138000, Prupe.6G138300, Prupe.6G138500, Prupe.6G138600, Prupe.6G140100, Prupe.6G140200, Prupe.6G140600, Prupe.6G141100, Prupe.6G141200, Prupe.6G141300, Prupe.6G141600, Prupe.6G142500, Prupe.6G142800, Prupe.6G142900, Prupe.6G143000, Prupe.6G143100, Prupe.6G144300, Prupe.6G144400, Prupe.6G144800,
Prupe.6G144900, Prupe.6G146000, Prupe.6G146200, Prupe.6G147200, Prupe.6G147600, Prupe.6G147900, Prupe.6G148500, Prupe.6G148800, Prupe.6G149200, Prupe.6G149700, Prupe.6G149800, Prupe.6G149900, Prupe.6G150200, Prupe.6G150700, Prupe.6G150800, Prupe.6G151400, Prupe.6G152900, Prupe.6G153600, Prupe.6G153900, Prupe.6G154000, Prupe.6G154200, Prupe.6G154300, Prupe.6G155100, Prupe.6G156700, Prupe.6G157100,
Prupe.6G157400, Prupe.6G157900, Prupe.6G159600, Prupe.6G159700, Prupe.6G160300, Prupe.6G160500, Prupe.6G161100, Prupe.6G161500, Prupe.6G161900, Prupe.6G162000, Prupe.6G162400, Prupe.6G162700, Prupe.6G162900, Prupe.6G163400, Prupe.6G163800, Prupe.6G165500, Prupe.6G165700, Prupe.6G166200, Prupe.6G166500, Prupe.6G167700, Prupe.6G168500, Prupe.6G168900, Prupe.6G169400, Prupe.6G169700, Prupe.6G170300,
Prupe.6G171500, Prupe.6G171600, Prupe.6G171800, Prupe.6G172800, Prupe.6G173000, Prupe.6G173200, Prupe.6G174800, Prupe.6G174900, Prupe.6G175000, Prupe.6G175100, Prupe.6G175200, Prupe.6G176500, Prupe.6G176600, Prupe.6G176800, Prupe.6G178400, Prupe.6G178500, Prupe.6G178700, Prupe.6G178900, Prupe.6G179100, Prupe.6G180100, Prupe.6G180800, Prupe.6G180900, Prupe.6G181000, Prupe.6G181600, Prupe.6G181700,
Prupe.6G182000, Prupe.6G182100, Prupe.6G182800, Prupe.6G183200, Prupe.6G183500, Prupe.6G183600, Prupe.6G184100, Prupe.6G184400, Prupe.6G185100, Prupe.6G185300, Prupe.6G185600, Prupe.6G186000, Prupe.6G186500, Prupe.6G186600, Prupe.6G187300, Prupe.6G187500, Prupe.6G188100, Prupe.6G188300, Prupe.6G188700, Prupe.6G189700, Prupe.6G190700, Prupe.6G190900, Prupe.6G191000, Prupe.6G191200, Prupe.6G191800,
Prupe.6G192000, Prupe.6G192400, Prupe.6G192500, Prupe.6G194100, Prupe.6G194900, Prupe.6G196200, Prupe.6G197600, Prupe.6G198000, Prupe.6G198400, Prupe.6G200000, Prupe.6G200100, Prupe.6G201200, Prupe.6G201300, Prupe.6G201400, Prupe.6G201900, Prupe.6G202400, Prupe.6G203000, Prupe.6G203700, Prupe.6G203800, Prupe.6G204000, Prupe.6G204800, Prupe.6G204900, Prupe.6G206600, Prupe.6G207000, Prupe.6G207100,
Prupe.6G208500, Prupe.6G208600, Prupe.6G209400, Prupe.6G209700, Prupe.6G209800, Prupe.6G210100, Prupe.6G211200, Prupe.6G211300, Prupe.6G211700, Prupe.6G212600, Prupe.6G212700, Prupe.6G212900, Prupe.6G213400, Prupe.6G213500, Prupe.6G214100, Prupe.6G214900, Prupe.6G215900, Prupe.6G216200, Prupe.6G216700, Prupe.6G217100, Prupe.6G217600, Prupe.6G217700, Prupe.6G219000, Prupe.6G219400, Prupe.6G220300,
Prupe.6G221100, Prupe.6G221200, Prupe.6G221900, Prupe.6G222600, Prupe.6G223100, Prupe.6G223500, Prupe.6G223600, Prupe.6G224300, Prupe.6G224400, Prupe.6G224800, Prupe.6G225500, Prupe.6G225900, Prupe.6G226900, Prupe.6G228900, Prupe.6G229000, Prupe.6G229200, Prupe.6G229700, Prupe.6G229800, Prupe.6G230000, Prupe.6G231200, Prupe.6G231500, Prupe.6G231700, Prupe.6G232900, Prupe.6G233400, Prupe.6G233600,
Prupe.6G233900, Prupe.6G234500, Prupe.6G234600, Prupe.6G235100, Prupe.6G235400, Prupe.6G235800, Prupe.6G236000, Prupe.6G236700, Prupe.6G237000, Prupe.6G238800, Prupe.6G239000, Prupe.6G239400, Prupe.6G239500, Prupe.6G239800, Prupe.6G240100, Prupe.6G240200, Prupe.6G241900, Prupe.6G242000, Prupe.6G242100, Prupe.6G242200, Prupe.6G243200, Prupe.6G243700, Prupe.6G244400, Prupe.6G244900, Prupe.6G245200,
Prupe.6G246900, Prupe.6G248600, Prupe.6G248800, Prupe.6G249200, Prupe.6G249500, Prupe.6G249900, Prupe.6G250300, Prupe.6G250400, Prupe.6G250600, Prupe.6G251100, Prupe.6G251400, Prupe.6G251800, Prupe.6G252200, Prupe.6G252300, Prupe.6G253100, Prupe.6G253600, Prupe.6G253700, Prupe.6G253800, Prupe.6G254000, Prupe.6G254100, Prupe.6G254500, Prupe.6G255400, Prupe.6G256800, Prupe.6G257100, Prupe.6G257900,
Prupe.6G258500, Prupe.6G258700, Prupe.6G258800, Prupe.6G260000, Prupe.6G260500, Prupe.6G260600, Prupe.6G261900, Prupe.6G262300, Prupe.6G262900, Prupe.6G263100, Prupe.6G263400, Prupe.6G263800, Prupe.6G263900, Prupe.6G264400, Prupe.6G264900, Prupe.6G265200, Prupe.6G266400, Prupe.6G267000, Prupe.6G267300, Prupe.6G267500, Prupe.6G267600, Prupe.6G268100, Prupe.6G268400, Prupe.6G269000, Prupe.6G269300,
Prupe.6G269800, Prupe.6G270800, Prupe.6G271800, Prupe.6G271900, Prupe.6G272400, Prupe.6G273000, Prupe.6G273300, Prupe.6G273500, Prupe.6G274200, Prupe.6G275100, Prupe.6G276000, Prupe.6G276100, Prupe.6G276800, Prupe.6G277600, Prupe.6G278200, Prupe.6G278600, Prupe.6G279100, Prupe.6G279900, Prupe.6G280200, Prupe.6G280500, Prupe.6G280800, Prupe.6G282400, Prupe.6G282500, Prupe.6G282600, Prupe.6G282900,
Prupe.6G283300, Prupe.6G283500, Prupe.6G284000, Prupe.6G284300, Prupe.6G285200, Prupe.6G285500, Prupe.6G286200, Prupe.6G286500, Prupe.6G286600, Prupe.6G286700, Prupe.6G287000, Prupe.6G287100, Prupe.6G287700, Prupe.6G288000, Prupe.6G288200, Prupe.6G289400, Prupe.6G290400, Prupe.6G290700, Prupe.6G290900, Prupe.6G291000, Prupe.6G292000, Prupe.6G292300, Prupe.6G292500, Prupe.6G292900, Prupe.6G293100,
Prupe.6G296600, Prupe.6G296700, Prupe.6G296800, Prupe.6G297500, Prupe.6G297800, Prupe.6G298000, Prupe.6G299000, Prupe.6G299100, Prupe.6G300500, Prupe.6G300600, Prupe.6G300700, Prupe.6G301000, Prupe.6G302100, Prupe.6G304500, Prupe.6G304700, Prupe.6G304900, Prupe.6G305400, Prupe.6G305500, Prupe.6G305700, Prupe.6G306300, Prupe.6G306600, Prupe.6G306800, Prupe.6G309100, Prupe.6G310400, Prupe.6G310600,
Prupe.6G311200, Prupe.6G311600, Prupe.6G311800, Prupe.6G312100, Prupe.6G313400, Prupe.6G313500, Prupe.6G313600, Prupe.6G314100, Prupe.6G314200, Prupe.6G315500, Prupe.6G315600, Prupe.6G316200, Prupe.6G316300, Prupe.6G316500, Prupe.6G316600, Prupe.6G317000, Prupe.6G317700, Prupe.6G318700, Prupe.6G319000, Prupe.6G319100, Prupe.6G319200, Prupe.6G319700, Prupe.6G319900, Prupe.6G320100, Prupe.6G320500,
Prupe.6G322700, Prupe.6G322800, Prupe.6G323100, Prupe.6G323800, Prupe.6G324900, Prupe.6G325200, Prupe.6G325400, Prupe.6G326600, Prupe.6G327000, Prupe.6G328100, Prupe.6G328800, Prupe.6G329600, Prupe.6G330000, Prupe.6G330300, Prupe.6G330700, Prupe.6G331100, Prupe.6G331200, Prupe.6G332400, Prupe.6G332500, Prupe.6G332800, Prupe.6G333100, Prupe.6G333200, Prupe.6G333700, Prupe.6G334000, Prupe.6G334900,
Prupe.6G335200, Prupe.6G335300, Prupe.6G336100, Prupe.6G336500, Prupe.6G336800, Prupe.6G337900, Prupe.6G338200, Prupe.6G338400, Prupe.6G339000, Prupe.6G340300, Prupe.6G340600, Prupe.6G341000, Prupe.6G341600, Prupe.6G341900, Prupe.6G342200, Prupe.6G343500, Prupe.6G343600, Prupe.6G343800, Prupe.6G344000, Prupe.6G344100, Prupe.6G344700, Prupe.6G344800, Prupe.6G345000, Prupe.6G345700, Prupe.6G347900,
Prupe.6G348000, Prupe.6G348100, Prupe.6G348700, Prupe.6G348800, Prupe.6G349000, Prupe.6G349300, Prupe.6G349400, Prupe.6G350100, Prupe.6G350900, Prupe.6G351800, Prupe.6G351900, Prupe.6G352700, Prupe.6G353300, Prupe.6G353400, Prupe.6G353500, Prupe.6G354500, Prupe.6G355000, Prupe.6G355200, Prupe.6G355800, Prupe.6G355900, Prupe.6G357400, Prupe.6G357500, Prupe.6G357600, Prupe.6G358700, Prupe.6G359200,
Prupe.6G359600, Prupe.6G360100, Prupe.6G360400, Prupe.6G360600, Prupe.6G361400, Prupe.6G361500, Prupe.6G361600, Prupe.6G361900, Prupe.6G362400, Prupe.6G364200, Prupe.6G364300, Prupe.6G364700, Prupe.6G364900, Prupe.6G365600, Prupe.6G365700, Prupe.6G365800, Prupe.6G365900, Prupe.7G000400, Prupe.7G001000, Prupe.7G001200, Prupe.7G001400, Prupe.7G002900, Prupe.7G003300, Prupe.7G003800, Prupe.7G004000,
Prupe.7G004500, Prupe.7G004700, Prupe.7G004800, Prupe.7G005500, Prupe.7G005900, Prupe.7G006400, Prupe.7G008100, Prupe.7G008600, Prupe.7G008900, Prupe.7G009100, Prupe.7G010400, Prupe.7G010900, Prupe.7G011600, Prupe.7G011700, Prupe.7G011900, Prupe.7G012500, Prupe.7G012700, Prupe.7G012800, Prupe.7G014100, Prupe.7G014400, Prupe.7G014900, Prupe.7G015400, Prupe.7G015700, Prupe.7G016200, Prupe.7G016400,
Prupe.7G016800, Prupe.7G017200, Prupe.7G017300, Prupe.7G017700, Prupe.7G018400, Prupe.7G018700, Prupe.7G018800, Prupe.7G019100, Prupe.7G019400, Prupe.7G019500, Prupe.7G020800, Prupe.7G020900, Prupe.7G021200, Prupe.7G021900, Prupe.7G022000, Prupe.7G022600, Prupe.7G023200, Prupe.7G023400, Prupe.7G024500, Prupe.7G024700, Prupe.7G024800, Prupe.7G024900, Prupe.7G025000, Prupe.7G025200, Prupe.7G025300,
Prupe.7G025500, Prupe.7G026400, Prupe.7G027500, Prupe.7G027700, Prupe.7G027800, Prupe.7G028000, Prupe.7G028700, Prupe.7G030700, Prupe.7G031200, Prupe.7G031600, Prupe.7G031700, Prupe.7G031900, Prupe.7G032200, Prupe.7G034000, Prupe.7G034100, Prupe.7G034400, Prupe.7G034700, Prupe.7G036300, Prupe.7G036400, Prupe.7G036600, Prupe.7G037800, Prupe.7G039200, Prupe.7G039600, Prupe.7G040000, Prupe.7G040200,
Prupe.7G040700, Prupe.7G040800, Prupe.7G041900, Prupe.7G042400, Prupe.7G042500, Prupe.7G043200, Prupe.7G043500, Prupe.7G043600, Prupe.7G044200, Prupe.7G044500, Prupe.7G044700, Prupe.7G045200, Prupe.7G045800, Prupe.7G046000, Prupe.7G046100, Prupe.7G046400, Prupe.7G046500, Prupe.7G047000, Prupe.7G047700, Prupe.7G048100, Prupe.7G048700, Prupe.7G049600, Prupe.7G049700, Prupe.7G050500, Prupe.7G050800,
Prupe.7G051700, Prupe.7G052000, Prupe.7G052600, Prupe.7G053400, Prupe.7G053700, Prupe.7G054100, Prupe.7G054600, Prupe.7G054700, Prupe.7G055900, Prupe.7G056500, Prupe.7G056700, Prupe.7G057100, Prupe.7G057400, Prupe.7G057700, Prupe.7G058000, Prupe.7G058700, Prupe.7G059100, Prupe.7G059500, Prupe.7G060800, Prupe.7G062600, Prupe.7G063000, Prupe.7G064300, Prupe.7G064600, Prupe.7G065000, Prupe.7G065800,
Prupe.7G066300, Prupe.7G066700, Prupe.7G066800, Prupe.7G066900, Prupe.7G068400, Prupe.7G069000, Prupe.7G069800, Prupe.7G070200, Prupe.7G070400, Prupe.7G070500, Prupe.7G070600, Prupe.7G071500, Prupe.7G072200, Prupe.7G072500, Prupe.7G072800, Prupe.7G073100, Prupe.7G073400, Prupe.7G074100, Prupe.7G074200, Prupe.7G074800, Prupe.7G075100, Prupe.7G076700, Prupe.7G077200, Prupe.7G077900, Prupe.7G078100,
Prupe.7G078300, Prupe.7G078700, Prupe.7G079000, Prupe.7G079300, Prupe.7G079900, Prupe.7G080300, Prupe.7G080400, Prupe.7G081000, Prupe.7G081900, Prupe.7G082000, Prupe.7G082600, Prupe.7G084300, Prupe.7G084400, Prupe.7G084500, Prupe.7G084600, Prupe.7G084800, Prupe.7G085100, Prupe.7G087400, Prupe.7G087600, Prupe.7G088100, Prupe.7G088500, Prupe.7G088900, Prupe.7G089000, Prupe.7G089200, Prupe.7G089800,
Prupe.7G090400, Prupe.7G090600, Prupe.7G091700, Prupe.7G093100, Prupe.7G093200, Prupe.7G094600, Prupe.7G094700, Prupe.7G095000, Prupe.7G095200, Prupe.7G095400, Prupe.7G095500, Prupe.7G096000, Prupe.7G096400, Prupe.7G097800, Prupe.7G098100, Prupe.7G100300, Prupe.7G101000, Prupe.7G101200, Prupe.7G101400, Prupe.7G101700, Prupe.7G101900, Prupe.7G102000, Prupe.7G102200, Prupe.7G102700, Prupe.7G103100,
Prupe.7G103900, Prupe.7G104000, Prupe.7G104100, Prupe.7G104600, Prupe.7G107100, Prupe.7G108200, Prupe.7G108600, Prupe.7G109100, Prupe.7G109200, Prupe.7G110100, Prupe.7G110700, Prupe.7G111900, Prupe.7G112100, Prupe.7G112600, Prupe.7G112700, Prupe.7G113000, Prupe.7G113200, Prupe.7G113300, Prupe.7G113400, Prupe.7G113600, Prupe.7G113800, Prupe.7G114200, Prupe.7G114500, Prupe.7G115100, Prupe.7G115700,
Prupe.7G116500, Prupe.7G116900, Prupe.7G117000, Prupe.7G117100, Prupe.7G118400, Prupe.7G118700, Prupe.7G119100, Prupe.7G119400, Prupe.7G119500, Prupe.7G120800, Prupe.7G121300, Prupe.7G121500, Prupe.7G121700, Prupe.7G121800, Prupe.7G122500, Prupe.7G122900, Prupe.7G123800, Prupe.7G124200, Prupe.7G125400, Prupe.7G126000, Prupe.7G126700, Prupe.7G126800, Prupe.7G126900, Prupe.7G127800, Prupe.7G127900,
Prupe.7G128200, Prupe.7G128800, Prupe.7G128900, Prupe.7G129700, Prupe.7G130100, Prupe.7G131700, Prupe.7G132000, Prupe.7G133100, Prupe.7G133300, Prupe.7G133500, Prupe.7G134000, Prupe.7G134400, Prupe.7G135200, Prupe.7G135300, Prupe.7G135700, Prupe.7G136100, Prupe.7G136700, Prupe.7G137900, Prupe.7G138300, Prupe.7G138800, Prupe.7G139500, Prupe.7G140400, Prupe.7G140900, Prupe.7G142700, Prupe.7G142800,
Prupe.7G143000, Prupe.7G143400, Prupe.7G143600, Prupe.7G144000, Prupe.7G144300, Prupe.7G144500, Prupe.7G144700, Prupe.7G145200, Prupe.7G146500, Prupe.7G146600, Prupe.7G148000, Prupe.7G148400, Prupe.7G148600, Prupe.7G149000, Prupe.7G150000, Prupe.7G151400, Prupe.7G151700, Prupe.7G152600, Prupe.7G152700, Prupe.7G153200, Prupe.7G153400, Prupe.7G153500, Prupe.7G153700, Prupe.7G154500, Prupe.7G155700,
Prupe.7G156300, Prupe.7G156800, Prupe.7G156900, Prupe.7G157000, Prupe.7G157300, Prupe.7G158400, Prupe.7G159900, Prupe.7G160400, Prupe.7G160500, Prupe.7G160800, Prupe.7G161100, Prupe.7G161700, Prupe.7G162300, Prupe.7G162700, Prupe.7G162900, Prupe.7G163500, Prupe.7G164000, Prupe.7G164300, Prupe.7G164500, Prupe.7G165000, Prupe.7G165200, Prupe.7G165900, Prupe.7G166000, Prupe.7G166400, Prupe.7G166500,
Prupe.7G168000, Prupe.7G168400, Prupe.7G169000, Prupe.7G169600, Prupe.7G170700, Prupe.7G170900, Prupe.7G171400, Prupe.7G172300, Prupe.7G172700, Prupe.7G173100, Prupe.7G173200, Prupe.7G173300, Prupe.7G173400, Prupe.7G173900, Prupe.7G174200, Prupe.7G174500, Prupe.7G174800, Prupe.7G176500, Prupe.7G176800, Prupe.7G176900, Prupe.7G177500, Prupe.7G177800, Prupe.7G178000, Prupe.7G178300, Prupe.7G178800,
Prupe.7G179500, Prupe.7G179900, Prupe.7G180800, Prupe.7G181000, Prupe.7G181600, Prupe.7G181700, Prupe.7G182400, Prupe.7G182600, Prupe.7G183300, Prupe.7G185300, Prupe.7G185500, Prupe.7G185600, Prupe.7G186000, Prupe.7G186600, Prupe.7G186900, Prupe.7G187200, Prupe.7G187500, Prupe.7G188400, Prupe.7G189100, Prupe.7G189600, Prupe.7G189700, Prupe.7G189800, Prupe.7G190000, Prupe.7G190100, Prupe.7G190200,
Prupe.7G190900, Prupe.7G191200, Prupe.7G191400, Prupe.7G191600, Prupe.7G192100, Prupe.7G192200, Prupe.7G192500, Prupe.7G192600, Prupe.7G192900, Prupe.7G195100, Prupe.7G195200, Prupe.7G195400, Prupe.7G195700, Prupe.7G195800, Prupe.7G196100, Prupe.7G196300, Prupe.7G197100, Prupe.7G198000, Prupe.7G198300, Prupe.7G199400, Prupe.7G199700, Prupe.7G199900, Prupe.7G200500, Prupe.7G200900, Prupe.7G201900,
Prupe.7G202100, Prupe.7G202300, Prupe.7G202700, Prupe.7G203200, Prupe.7G203300, Prupe.7G203600, Prupe.7G204000, Prupe.7G204300, Prupe.7G204800, Prupe.7G205100, Prupe.7G205900, Prupe.7G206400, Prupe.7G207600, Prupe.7G208400, Prupe.7G209300, Prupe.7G209700, Prupe.7G210200, Prupe.7G210400, Prupe.7G210500, Prupe.7G210600, Prupe.7G210800, Prupe.7G210900, Prupe.7G211600, Prupe.7G211800, Prupe.7G211900,
Prupe.7G212800, Prupe.7G213000, Prupe.7G213600, Prupe.7G213800, Prupe.7G214200, Prupe.7G214300, Prupe.7G215000, Prupe.7G215200, Prupe.7G215600, Prupe.7G215900, Prupe.7G216300, Prupe.7G216600, Prupe.7G216900, Prupe.7G217200, Prupe.7G217800, Prupe.7G218100, Prupe.7G218500, Prupe.7G218800, Prupe.7G219400, Prupe.7G219600, Prupe.7G220900, Prupe.7G221200, Prupe.7G221300, Prupe.7G221500, Prupe.7G221700,
Prupe.7G222100, Prupe.7G222400, Prupe.7G224200, Prupe.7G224600, Prupe.7G224700, Prupe.7G225500, Prupe.7G225600, Prupe.7G225700, Prupe.7G226400, Prupe.7G226800, Prupe.7G226900, Prupe.7G227000, Prupe.7G227900, Prupe.7G228300, Prupe.7G228700, Prupe.7G229100, Prupe.7G229500, Prupe.7G231500, Prupe.7G231800, Prupe.7G232300, Prupe.7G232400, Prupe.7G232600, Prupe.7G233300, Prupe.7G234400, Prupe.7G234600,
Prupe.7G235000, Prupe.7G235400, Prupe.7G235500, Prupe.7G235800, Prupe.7G236100, Prupe.7G236200, Prupe.7G236300, Prupe.7G236500, Prupe.7G237700, Prupe.7G237800, Prupe.7G238300, Prupe.7G238400, Prupe.7G238800, Prupe.7G238900, Prupe.7G239100, Prupe.7G239200, Prupe.7G239500, Prupe.7G239900, Prupe.7G240600, Prupe.7G242200, Prupe.7G242600, Prupe.7G242900, Prupe.7G243400, Prupe.7G243500, Prupe.7G243600,
Prupe.7G244400, Prupe.7G245400, Prupe.7G246100, Prupe.7G246400, Prupe.7G246900, Prupe.7G247100, Prupe.7G248100, Prupe.7G248200, Prupe.7G249300, Prupe.7G250100, Prupe.7G250500, Prupe.7G250600, Prupe.7G250800, Prupe.7G251000, Prupe.7G251100, Prupe.7G251700, Prupe.7G252000, Prupe.7G252400, Prupe.7G253200, Prupe.7G253300, Prupe.7G253400, Prupe.7G253600, Prupe.7G254800, Prupe.7G254900, Prupe.7G255100,
Prupe.7G255800, Prupe.7G256200, Prupe.7G256600, Prupe.7G257000, Prupe.7G257400, Prupe.7G258700, Prupe.7G259500, Prupe.7G259600, Prupe.7G260100, Prupe.7G260400, Prupe.7G260700, Prupe.7G261000, Prupe.7G261300, Prupe.7G261400, Prupe.7G261500, Prupe.7G261700, Prupe.7G262100, Prupe.7G262900, Prupe.7G263000, Prupe.7G263200, Prupe.7G263300, Prupe.7G264600, Prupe.7G265000, Prupe.7G265400, Prupe.7G265800,
Prupe.7G266000, Prupe.7G266500, Prupe.7G267200, Prupe.7G267300, Prupe.7G267900, Prupe.7G268100, Prupe.7G269200, Prupe.7G269600, Prupe.7G269700, Prupe.7G270100, Prupe.7G270300, Prupe.7G271000, Prupe.7G271100, Prupe.7G271300, Prupe.8G000500, Prupe.8G001400, Prupe.8G001500, Prupe.8G001800, Prupe.8G002100, Prupe.8G002300, Prupe.8G002400, Prupe.8G002500, Prupe.8G002700, Prupe.8G002900, Prupe.8G003000,
Prupe.8G003200, Prupe.8G003600, Prupe.8G004000, Prupe.8G005900, Prupe.8G006100, Prupe.8G006200, Prupe.8G006300, Prupe.8G006500, Prupe.8G007500, Prupe.8G007600, Prupe.8G008000, Prupe.8G008100, Prupe.8G008400, Prupe.8G010400, Prupe.8G010500, Prupe.8G011100, Prupe.8G011900, Prupe.8G012100, Prupe.8G012600, Prupe.8G013000, Prupe.8G014000, Prupe.8G014400, Prupe.8G014900, Prupe.8G015600, Prupe.8G016000,
Prupe.8G016200, Prupe.8G016300, Prupe.8G016400, Prupe.8G016600, Prupe.8G016900, Prupe.8G017100, Prupe.8G017200, Prupe.8G018600, Prupe.8G019500, Prupe.8G019800, Prupe.8G020300, Prupe.8G021900, Prupe.8G022700, Prupe.8G023100, Prupe.8G023200, Prupe.8G023500, Prupe.8G023600, Prupe.8G023700, Prupe.8G023800, Prupe.8G025000, Prupe.8G026300, Prupe.8G026400, Prupe.8G027100, Prupe.8G027700, Prupe.8G027900,
Prupe.8G028100, Prupe.8G028700, Prupe.8G029400, Prupe.8G029900, Prupe.8G030300, Prupe.8G030500, Prupe.8G031100, Prupe.8G031400, Prupe.8G031700, Prupe.8G032400, Prupe.8G033200, Prupe.8G033300, Prupe.8G034300, Prupe.8G034600, Prupe.8G035100, Prupe.8G035200, Prupe.8G035400, Prupe.8G036100, Prupe.8G036400, Prupe.8G037200, Prupe.8G037600, Prupe.8G037800, Prupe.8G037900, Prupe.8G038400, Prupe.8G039300,
Prupe.8G039400, Prupe.8G039500, Prupe.8G040200, Prupe.8G041800, Prupe.8G042000, Prupe.8G042500, Prupe.8G042800, Prupe.8G042900, Prupe.8G043500, Prupe.8G043700, Prupe.8G044600, Prupe.8G045600, Prupe.8G046000, Prupe.8G046300, Prupe.8G048500, Prupe.8G048700, Prupe.8G048800, Prupe.8G049700, Prupe.8G049800, Prupe.8G049900, Prupe.8G050400, Prupe.8G050600, Prupe.8G050900, Prupe.8G051000, Prupe.8G051100,
Prupe.8G051500, Prupe.8G051700, Prupe.8G052100, Prupe.8G052200, Prupe.8G053100, Prupe.8G053200, Prupe.8G053300, Prupe.8G053500, Prupe.8G055000, Prupe.8G055800, Prupe.8G056100, Prupe.8G056700, Prupe.8G056800, Prupe.8G057500, Prupe.8G057600, Prupe.8G057700, Prupe.8G057900, Prupe.8G058000, Prupe.8G058300, Prupe.8G058600, Prupe.8G058700, Prupe.8G059600, Prupe.8G060000, Prupe.8G060700, Prupe.8G061300,
Prupe.8G061400, Prupe.8G062100, Prupe.8G062400, Prupe.8G062600, Prupe.8G062700, Prupe.8G063200, Prupe.8G063800, Prupe.8G065000, Prupe.8G065100, Prupe.8G065200, Prupe.8G066300, Prupe.8G066400, Prupe.8G068000, Prupe.8G068500, Prupe.8G068700, Prupe.8G068800, Prupe.8G068900, Prupe.8G069000, Prupe.8G069400, Prupe.8G070100, Prupe.8G070200, Prupe.8G070400, Prupe.8G070800, Prupe.8G070900, Prupe.8G072100,
Prupe.8G072500, Prupe.8G073000, Prupe.8G074400, Prupe.8G074900, Prupe.8G076200, Prupe.8G076300, Prupe.8G076500, Prupe.8G077700, Prupe.8G081500, Prupe.8G083100, Prupe.8G083300, Prupe.8G083500, Prupe.8G083700, Prupe.8G083900, Prupe.8G084100, Prupe.8G084600, Prupe.8G084900, Prupe.8G085200, Prupe.8G086700, Prupe.8G088100, Prupe.8G088300, Prupe.8G088400, Prupe.8G089300, Prupe.8G089400, Prupe.8G089500,
Prupe.8G089700, Prupe.8G089800, Prupe.8G090600, Prupe.8G090700, Prupe.8G091300, Prupe.8G091700, Prupe.8G092400, Prupe.8G093300, Prupe.8G093600, Prupe.8G093700, Prupe.8G093800, Prupe.8G094100, Prupe.8G094200, Prupe.8G094700, Prupe.8G094900, Prupe.8G095200, Prupe.8G095300, Prupe.8G095600, Prupe.8G096300, Prupe.8G096400, Prupe.8G096900, Prupe.8G097000, Prupe.8G097100, Prupe.8G097300, Prupe.8G097400,
Prupe.8G097600, Prupe.8G098200, Prupe.8G098500, Prupe.8G099400, Prupe.8G100100, Prupe.8G101200, Prupe.8G101700, Prupe.8G101800, Prupe.8G102100, Prupe.8G102600, Prupe.8G103300, Prupe.8G103800, Prupe.8G104400, Prupe.8G105000, Prupe.8G105800, Prupe.8G106200, Prupe.8G106300, Prupe.8G107600, Prupe.8G108200, Prupe.8G109500, Prupe.8G110300, Prupe.8G110400, Prupe.8G110700, Prupe.8G111200, Prupe.8G111600,
Prupe.8G111700, Prupe.8G111900, Prupe.8G112500, Prupe.8G113200, Prupe.8G113300, Prupe.8G113600, Prupe.8G113800, Prupe.8G114000, Prupe.8G114200, Prupe.8G114300, Prupe.8G115200, Prupe.8G115400, Prupe.8G115500, Prupe.8G116200, Prupe.8G116300, Prupe.8G116700, Prupe.8G117700, Prupe.8G118100, Prupe.8G118200, Prupe.8G118600, Prupe.8G118700, Prupe.8G119300, Prupe.8G119500, Prupe.8G119900, Prupe.8G120100,
Prupe.8G121000, Prupe.8G122900, Prupe.8G123300, Prupe.8G123400, Prupe.8G124100, Prupe.8G124200, Prupe.8G125000, Prupe.8G125700, Prupe.8G125800, Prupe.8G126600, Prupe.8G126800, Prupe.8G127100, Prupe.8G127400, Prupe.8G129500, Prupe.8G129600, Prupe.8G130100, Prupe.8G131800, Prupe.8G134000, Prupe.8G134200, Prupe.8G134400, Prupe.8G134700, Prupe.8G134800, Prupe.8G135300, Prupe.8G135500, Prupe.8G137300,
Prupe.8G137500, Prupe.8G137900, Prupe.8G138000, Prupe.8G138100, Prupe.8G138600, Prupe.8G139200, Prupe.8G140300, Prupe.8G140900, Prupe.8G141000, Prupe.8G141800, Prupe.8G142200, Prupe.8G142400, Prupe.8G143100, Prupe.8G143700, Prupe.8G143900, Prupe.8G144300, Prupe.8G145000, Prupe.8G145200, Prupe.8G145600, Prupe.8G145900, Prupe.8G146700, Prupe.8G147100, Prupe.8G147200, Prupe.8G147600, Prupe.8G148200,
Prupe.8G148300, Prupe.8G148600, Prupe.8G150000, Prupe.8G150600, Prupe.8G151300, Prupe.8G151400, Prupe.8G151500, Prupe.8G152200, Prupe.8G152500, Prupe.8G154600, Prupe.8G154700, Prupe.8G154800, Prupe.8G155100, Prupe.8G155700, Prupe.8G155900, Prupe.8G156600, Prupe.8G157100, Prupe.8G157600, Prupe.8G158800, Prupe.8G159500, Prupe.8G159700, Prupe.8G160000, Prupe.8G160400, Prupe.8G161200, Prupe.8G161600,
Prupe.8G162100, Prupe.8G163000, Prupe.8G163300, Prupe.8G163500, Prupe.8G164500, Prupe.8G165100, Prupe.8G165200, Prupe.8G165800, Prupe.8G165900, Prupe.8G166100, Prupe.8G167000, Prupe.8G167700, Prupe.8G167800, Prupe.8G169000, Prupe.8G169500, Prupe.8G170000, Prupe.8G170400, Prupe.8G171300, Prupe.8G171400, Prupe.8G171800, Prupe.8G172200, Prupe.8G173100, Prupe.8G173300, Prupe.8G174900, Prupe.8G176100,
Prupe.8G177500, Prupe.8G178000, Prupe.8G178100, Prupe.8G178200, Prupe.8G178400, Prupe.8G178500, Prupe.8G179600, Prupe.8G180000, Prupe.8G181800, Prupe.8G181900, Prupe.8G182300, Prupe.8G182500, Prupe.8G182600, Prupe.8G184300, Prupe.8G184600, Prupe.8G184700, Prupe.8G184800, Prupe.8G185900, Prupe.8G186400, Prupe.8G187400, Prupe.8G187600, Prupe.8G188200, Prupe.8G189000, Prupe.8G189200, Prupe.8G189500,
Prupe.8G189700, Prupe.8G189900, Prupe.8G190400, Prupe.8G190900, Prupe.8G191100, Prupe.8G191700, Prupe.8G192000, Prupe.8G192700, Prupe.8G193000, Prupe.8G193400, Prupe.8G194600, Prupe.8G194800, Prupe.8G195000, Prupe.8G195400, Prupe.8G196000, Prupe.8G196400, Prupe.8G196800, Prupe.8G196900, Prupe.8G197900, Prupe.8G198000, Prupe.8G198500, Prupe.8G198700, Prupe.8G199100, Prupe.8G199500, Prupe.8G199600,
Prupe.8G200000, Prupe.8G200100, Prupe.8G200200, Prupe.8G200300, Prupe.8G201400, Prupe.8G201500, Prupe.8G201600, Prupe.8G201800, Prupe.8G202300, Prupe.8G203300, Prupe.8G203500, Prupe.8G203900, Prupe.8G204000, Prupe.8G204400, Prupe.8G204600, Prupe.8G205600, Prupe.8G205700, Prupe.8G206400, Prupe.8G206600, Prupe.8G207800, Prupe.8G208200, Prupe.8G208500, Prupe.8G208900, Prupe.8G209600, Prupe.8G209900,
Prupe.8G210100, Prupe.8G211000, Prupe.8G211100, Prupe.8G211400, Prupe.8G211900, Prupe.8G212500, Prupe.8G213000, Prupe.8G213600, Prupe.8G214000, Prupe.8G214500, Prupe.8G214800, Prupe.8G215600, Prupe.8G216600, Prupe.8G216800, Prupe.8G217200, Prupe.8G217700, Prupe.8G217800, Prupe.8G217900, Prupe.8G218500, Prupe.8G218800, Prupe.8G219000, Prupe.8G219100, Prupe.8G219600, Prupe.8G219800, Prupe.8G221600,
Prupe.8G221700, Prupe.8G222100, Prupe.8G222700, Prupe.8G223300, Prupe.8G223500, Prupe.8G227600, Prupe.8G227900, Prupe.8G228200, Prupe.8G229200, Prupe.8G229900, Prupe.8G230600, Prupe.8G230700, Prupe.8G231500, Prupe.8G232000, Prupe.8G232700, Prupe.8G233800, Prupe.8G234100, Prupe.8G234800, Prupe.8G235400, Prupe.8G235600, Prupe.8G235900, Prupe.8G236000, Prupe.8G236300, Prupe.8G236500, Prupe.8G236900,
Prupe.8G237000, Prupe.8G237300, Prupe.8G239400, Prupe.8G240300, Prupe.8G240400, Prupe.8G240800, Prupe.8G241000, Prupe.8G241300, Prupe.8G242100, Prupe.8G243000, Prupe.8G243500, Prupe.8G244700, Prupe.8G245100, Prupe.8G246900, Prupe.8G247600, Prupe.8G248600, Prupe.8G248700, Prupe.8G249500, Prupe.8G249600, Prupe.8G249800, Prupe.8G250300, Prupe.8G250600, Prupe.8G250700, Prupe.8G250900, Prupe.8G251700,
Prupe.8G251800, Prupe.8G251900, Prupe.8G252000, Prupe.8G252200, Prupe.8G252500, Prupe.8G252700, Prupe.8G252800, Prupe.8G253400, Prupe.8G254300, Prupe.8G254800, Prupe.8G254900, Prupe.8G255300, Prupe.8G255800, Prupe.8G256400, Prupe.8G256700, Prupe.8G257500, Prupe.8G258900, Prupe.8G259000, Prupe.8G259200, Prupe.8G259300, Prupe.8G259600, Prupe.8G260000, Prupe.8G260500, Prupe.8G260600, Prupe.8G261000,
Prupe.8G261500, Prupe.8G261800, Prupe.8G262000, Prupe.8G262200, Prupe.8G262900, Prupe.8G263000, Prupe.8G263200, Prupe.8G263600, Prupe.8G264200, Prupe.8G264800, Prupe.8G264900, Prupe.8G265400, Prupe.8G265700, Prupe.8G266800, Prupe.8G266900, Prupe.8G267100, Prupe.8G267200, Prupe.8G267500, Prupe.8G267600, Prupe.8G267700, Prupe.8G268400, Prupe.8G268600, Prupe.8G269000, Prupe.8G269100, Prupe.8G269500,
Prupe.8G269700, Prupe.8G269800, Prupe.8G270000, Prupe.8G270100, Prupe.8G270500, Prupe.8G271000, Prupe.8G271800, Prupe.I000800, Prupe.I001500, Prupe.I002400, Prupe.I003600, Prupe.I004300, Prupe.I004400, Prupe.I005100, Prupe.I005400

Regulon: Prupe.7G142500 targets
